# Cell division > DNA replication > telomere replication > telomerase ribonucleoprotein complex > associated component POT

Organism: Beta vulgaris subsp. vulgaris
Source: MapMan bin assignment (MapMan store resource 534)

Genes assigned to this bin (1):
- bv4_085640_wnwd

Identifier: 13.1.5.1.2
Parent bin: Cell division > DNA replication > telomere replication > telomerase ribonucleoprotein complex
